Pathway: Glycerophospholipid metabolism - Dehalogenimonas sp. WBC-2
KEGG pathway dew00564
Organism: Dehalogenimonas sp. WBC-2 (Prokaryotes > Bacteria > Chloroflexota > Dehalogenimonas)
Projected from a reference pathway through KEGG orthologs, so not all of it need apply to this organism.
Class: Metabolism > Lipid metabolism

Reactions:
  Phosphatidate => CDP-diacylglycerol. CTP + Phosphatidate <=> Diphosphate + CDP-diacylglycerol (R01799, EC 2.7.7.41). Catalysed by phosphatidate cytidylyltransferase: DGWBC_0347.
  1,2-Diacyl-sn-glycerol => Phosphatidate. ATP + 1,2-Diacyl-sn-glycerol <=> ADP + Phosphatidate (R02240, EC 2.7.1.107). Catalysed by diacylglycerol kinase (ATP): DGWBC_1450.
  sn-Glycerol 3-phosphate <=> Glycerone phosphate. sn-Glycerol 3-phosphate + NAD+ <=> Glycerone phosphate + NADH + H+ (R00842, EC 1.1.1.94). Catalysed by glycerol-3-phosphate dehydrogenase (NAD(P)+): DGWBC_0259.
  1-Acyl-sn-glycerol 3-phosphate => Phosphatidate. Phosphatidate + CoA <=> 1-Acyl-sn-glycerol 3-phosphate + Acyl-CoA (R02241, EC 2.3.1.51). Catalysed by 1-acyl-sn-glycerol-3-phosphate acyltransferase: DGWBC_1240.
  sn-Glycerol 3-phosphate <=> Glycerone phosphate. sn-Glycerol 3-phosphate + NADP+ <=> Glycerone phosphate + NADPH + H+ (R00844, EC 1.1.1.94). Catalysed by glycerol-3-phosphate dehydrogenase (NAD(P)+): DGWBC_0259.
  sn-Glycerol 3-phosphate => 1-Acyl-sn-glycerol 3-phosphate. Acyl phosphate + sn-Glycerol 3-phosphate <=> 1-Acyl-sn-glycerol 3-phosphate + Orthophosphate (R12241, EC 2.3.1.275). Catalysed by acyl phosphate:glycerol-3-phosphate acyltransferase: plsY (DGWBC_1015), plsY (DGWBC_0197), plsY (DGWBC_0063), plsY (DGWBC_0258).
